1,2-propanediol degradation in Isosphaera pallida ATCC 43644

Class: Polyol metabolism. Proteins placed by automatic annotation (unreviewed entries).

Member: phosphate propanoyltransferase (EC 2.3.1.222). Genes: Isop_1624 (E8R081)
  propanoyl-CoA + phosphate = propanoyl phosphate + CoA [RHEA:28046]
